A KEGG organism pathway
Organism: Hydrogenimonas cancrithermarum (Prokaryotes > Bacteria > Campylobacterota > Hydrogenimonas)
Projected from a reference pathway through KEGG orthologs, so not all of it need apply to this organism.

[Reaction sequence 1]
Step 1: L-Glutamate => N-Acetyl-L-glutamate. Acetyl-CoA + L-Glutamate <=> CoA + N-Acetyl-L-glutamate (R00259, EC 2.3.1.1). Catalysed by amino-acid N-acetyltransferase: HCR_22310; glutamate N-acetyltransferase / amino-acid N-acetyltransferase: argJ (HCR_09960).
Step 2: N-Acetyl-L-glutamate => N-Acetyl-L-glutamate 5-phosphate. ATP + N-Acetyl-L-glutamate <=> ADP + N-Acetyl-L-glutamate 5-phosphate (R02649, EC 2.7.2.8). Catalysed by acetylglutamate kinase: argB1 (HCR_04430).
Step 3: N-Acetyl-L-glutamate 5-phosphate => N-Acetyl-L-glutamate 5-semialdehyde. N-Acetyl-L-glutamate 5-semialdehyde + Orthophosphate + NADP+ <=> N-Acetyl-L-glutamate 5-phosphate + NADPH + H+ (R03443, EC 1.2.1.38). Catalysed by N-acetyl-gamma-glutamyl-phosphate reductase: argC1 (HCR_19060).
Step 4: N-Acetyl-L-glutamate 5-semialdehyde => N-Acetylornithine. N-Acetylornithine + 2-Oxoglutarate <=> N-Acetyl-L-glutamate 5-semialdehyde + L-Glutamate (R02283, EC 2.6.1.11). Catalysed by acetylornithine/N-succinyldiaminopimelate aminotransferase: argD (HCR_04670).
Step 5: N-Acetylornithine <=> L-Ornithine. N-Acetylornithine + L-Glutamate <=> L-Ornithine + N-Acetyl-L-glutamate (R02282, EC 2.3.1.35). Catalysed by glutamate N-acetyltransferase / amino-acid N-acetyltransferase: argJ.

[Reaction sequence 2]
Step 1: Carbamoyl phosphate + L-Ornithine => L-Citrulline. Carbamoyl phosphate + L-Ornithine <=> Orthophosphate + L-Citrulline (R01398, EC 2.1.3.3). Catalysed by ornithine carbamoyltransferase: argF (HCR_09510).
Step 2: L-Citrulline + L-Aspartate => N-(L-Arginino)succinate. ATP + L-Citrulline + L-Aspartate <=> AMP + Diphosphate + N-(L-Arginino)succinate (R01954, EC 6.3.4.5). Catalysed by argininosuccinate synthase: argG (HCR_03130).
Step 3: N-(L-Arginino)succinate => L-Arginine + Fumarate. N-(L-Arginino)succinate <=> Fumarate + L-Arginine (R01086, EC 4.3.2.1). Catalysed by argininosuccinate lyase: argH (HCR_21540).

[Reaction sequence 3 (genes listed for only part of it)]
Step 1: Ammonia => L-Glutamine. ATP + L-Glutamate + Ammonia <=> ADP + Orthophosphate + L-Glutamine (R00253, EC 6.3.1.2). Catalysed by glutamine synthetase: glnA (HCR_16510).
Step 2: L-Glutamine => Carbamoyl phosphate. 2 ATP + L-Glutamine + HCO3- + H2O <=> 2 ADP + Orthophosphate + L-Glutamate + Carbamoyl phosphate (R00575, EC 6.3.5.5). Catalysed by carbamoyl-phosphate synthase large subunit: carB (HCR_20710); carbamoyl-phosphate synthase small subunit: carA_1 (HCR_11280), carA_2 (HCR_12450).
Step 3: Carbamoyl phosphate => L-Citrulline. Reaction R01398 (argF), as in step 1 of reaction sequence 2.
Step 4: L-Citrulline => N-(L-Arginino)succinate. Reaction R01954 (argG), as in step 2 of reaction sequence 2.
Step 5: N-(L-Arginino)succinate => L-Arginine. Reaction R01086 (argH), as in step 3 of reaction sequence 2.
Step 6: L-Arginine => CO2 + Ammonia. Reaction R13308. No gene is listed for this step.

[Further reactions]
* L-Glutamate <=> Ammonia. L-Glutamate + NAD+ + H2O <=> 2-Oxoglutarate + Ammonia + NADH + H+ (R00243, EC 1.4.1.2). Catalysed by glutamate dehydrogenase: HCR_11460, HCR_12630.
* L-Glutamine => Ammonia. L-Glutamine + H2O <=> L-Glutamate + Ammonia (R00256, EC 3.5.1.2, 6.3.5.5). Catalysed by carbamoyl-phosphate synthase large subunit: carB; carbamoyl-phosphate synthase small subunit: carA_1, carA_2; phosphoribosylformylglycinamidine synthase subunit PurQ / glutaminase: purQ (HCR_03810).
* 2-Oxoglutarate => L-Glutamate. L-Aspartate + 2-Oxoglutarate <=> Oxaloacetate + L-Glutamate (R00355, EC 2.6.1.1). Catalysed by aspartate aminotransferase: HCR_05030.

Name of this pathway: Arginine biosynthesis - Hydrogenimonas cancrithermarum
KEGG pathway hcj00220
Class: Metabolism > Amino acid metabolism

[Modules complete in this genome]
* Ornithine biosynthesis, glutamate => ornithine (M00028)
* Arginine biosynthesis, ornithine => arginine (M00844)
